Organism: Zea mays
Source: MapMan bin assignment (MapMan store resource 537)

Genes assigned to this bin (1):
- LOC100285626 (protein kinase domain containing protein)

MapMan bin: Protein translocation > chloroplast > outer envelope TOC translocation system > regulatory kinase (KOG1)
Identifier: 23.1.2.6
Parent bin: Protein translocation > chloroplast > outer envelope TOC translocation system
